L-leucine biosynthesis in Piscinibacter aquaticus

Class: Amino-acid biosynthesis. Proteins placed by automatic annotation (unreviewed entries).

Sub-pathway: L-leucine from 3-methyl-2-oxobutanoate
Step 2 of 4: 3-isopropylmalate dehydratase (EC 4.2.1.33). Genes: leuD (FSC37_13165, A0A5C6U089), leuC (FSC37_13170, A0A5C6U6P1)
  (2R,3S)-3-isopropylmalate = (2S)-2-isopropylmalate [RHEA:32287]
Step 3 of 4: 3-isopropylmalate dehydrogenase (EC 1.1.1.85). Genes: leuB (FSC37_13160, A0A5C6U0H2)
  (2R,3S)-3-isopropylmalate + NAD(+) = 4-methyl-2-oxopentanoate + CO2 + NADH [RHEA:32271]
Step 4 of 4: branched-chain-amino-acid transaminase (EC 2.6.1.42). Genes: ilvE (FSC37_21075, A0A5C6U5X5)
  L-valine + 2-oxoglutarate = 3-methyl-2-oxobutanoate + L-glutamate [RHEA:24813]
  L-leucine + 2-oxoglutarate = 4-methyl-2-oxopentanoate + L-glutamate [RHEA:18321]
  L-isoleucine + 2-oxoglutarate = (S)-3-methyl-2-oxopentanoate + L-glutamate [RHEA:24801]
